Pinene, camphor and geraniol degradation - Edaphobacter albus
KEGG pathway edg00907
Organism: Edaphobacter albus (Prokaryotes > Bacteria > Acidobacteriota > Edaphobacter)
Genes are placed on KEGG's reference pathway by orthology. The organism may not use every step.
Class: Metabolism > Metabolism of terpenoids and polyketides

## Reactions
- Geraniol => Geranial. Geraniol + NADP+ <=> Geranial + NADPH + H+ (R03581, EC 1.1.1.183). Catalysed by alcohol/geraniol dehydrogenase (NADP+): H7846_09975.
- 3-Hydroxy-3-(4-methylpent-3-en-1-yl)glutaryl-CoA => 7-Methyl-3-oxo-6-octenoyl-CoA. 3-Hydroxy-3-(4-methylpent-3-en-1-yl)glutaryl-CoA <=> 7-Methyl-3-oxo-6-octenoyl-CoA + Acetate (R08090, EC 4.1.3.4). Catalysed by hydroxymethylglutaryl-CoA lyase: H7846_06430.
- 7-Methyl-3-oxo-6-octenoyl-CoA => 5-Methylhex-4-enoyl-CoA. 7-Methyl-3-oxo-6-octenoyl-CoA + CoA <=> 5-Methylhex-4-enoyl-CoA + Acetyl-CoA (R08091, EC 2.3.1.16). Catalysed by acetyl-CoA acyltransferase: H7846_08340.
- 5-Methyl-3-oxo-4-hexenoyl-CoA => 3-Methylcrotonyl-CoA. 5-Methyl-3-oxo-4-hexenoyl-CoA + CoA <=> 3-Methylcrotonyl-CoA + Acetyl-CoA (R08095, EC 2.3.1.16). Catalysed by acetyl-CoA acyltransferase: H7846_08340.
- Nerol => cis-Citral. Nerol + NADP+ <=> cis-Citral + NADPH + H+ (R08083, EC 1.1.1.183). Catalysed by alcohol/geraniol dehydrogenase (NADP+): H7846_09975.
